A KEGG organism pathway
Organism: Streptomyces finlayi (Prokaryotes > Bacteria > Actinomycetota > Streptomyces)
Genes are placed on KEGG's reference pathway by orthology. The organism may not use every step.

## Genes
- mfd (F0344_21815): transcription-repair coupling factor [K03723; EC 5.6.2.4]
- uvrA (F0344_28650): excinuclease ABC subunit UvrA [K03701]
- uvrB (F0344_28620): excinuclease ABC subunit UvrB [K03702]
- uvrC (F0344_28660): excinuclease ABC subunit UvrC [K03703]
- F0344_11100: AAA family ATPase [K03657; EC 5.6.2.4]
- F0344_11125: AAA family ATPase [K03657; EC 5.6.2.4]
- pcrA (F0344_13435): DNA helicase PcrA [K03657; EC 5.6.2.4]
- polA (F0344_28465): DNA polymerase I [K02335; EC 2.7.7.7]
- ligA (F0344_09330): NAD-dependent DNA ligase LigA [K01972; EC 6.5.1.2]
- F0344_15150: helicase [K10843; EC 5.6.2.4]

Name of this pathway: Nucleotide excision repair - Streptomyces finlayi
KEGG pathway sfiy03420
Class: Genetic Information Processing > Replication and repair

Nucleotide excision repair (NER) is a mechanism to recognize and repair bulky DNA damage caused by compounds, environmental carcinogens, and exposure to UV-light. In humans hereditary defects in the NER pathway are linked to at least three diseases: xeroderma pigmentosum (XP), Cockayne syndrome (CS), and trichothiodystrophy (TTD). The repair of damaged DNA involves at least 30 polypeptides within two different sub-pathways of NER known as transcription-coupled repair (TCR-NER) and global genome repair (GGR-NER). TCR refers to the expedited repair of lesions located in the actively transcribed strand of genes by RNA polymerase II (RNAP II). In GGR-NER the first step of damage recognition involves XPC-hHR23B complex together with XPE complex (in prokaryotes, uvrAB complex). The following steps of GGR-NER and TCR-NER are similar.
